L-proline degradation into L-glutamate in Brevundimonas halotolerans

Class: Amino-acid degradation. Proteins placed by automatic annotation (unreviewed entries).

Sub-pathway: L-glutamate from L-proline
Step 2 of 2: L-glutamate gamma-semialdehyde dehydrogenase (EC 1.2.1.88); proline dehydrogenase (EC 1.5.5.2). Genes: FHS65_002481 (A0A7W9A5L8)
  L-glutamate 5-semialdehyde + NAD(+) + H2O = L-glutamate + NADH + 2 H(+) [RHEA:30235]
  L-proline + a quinone = (S)-1-pyrroline-5-carboxylate + a quinol + H(+) [RHEA:23784]
